L-fucose metabolism in Escherichia coli O83:H1 str. NRG 857C

Class: Carbohydrate metabolism. Proteins placed by automatic annotation (unreviewed entries).

Member: L-fucose mutarotase (EC 5.1.3.29); D-ribose pyranase (EC 5.4.99.62). Genes: fucU (NRG857_13735, A0A0H3EKQ0)
  alpha-L-fucose = beta-L-fucose [RHEA:25580]
  beta-D-ribopyranose = beta-D-ribofuranose [RHEA:25432]
